Organism: Diplodia corticola. Proteins placed by automatic annotation (unreviewed entries).

Sub-pathway: L-threonine from L-aspartate
Step 2 of 5: aspartate-semialdehyde dehydrogenase (EC 1.2.1.11). Genes: BKCO1_380005 (A0A1J9RVN0)
  L-aspartate 4-semialdehyde + phosphate + NADP(+) = 4-phospho-L-aspartate + NADPH + H(+) [RHEA:24284]
Step 3 of 5: homoserine dehydrogenase (EC 1.1.1.3). Genes: BKCO1_2000298 (A0A1J9S4R1)
  L-homoserine + NADP(+) = L-aspartate 4-semialdehyde + NADPH + H(+) [RHEA:15761]
Step 4 of 5: homoserine kinase (EC 2.7.1.39). Genes: BKCO1_3000127 (A0A1J9RBU0)
  L-homoserine + ATP = O-phospho-L-homoserine + ADP + H(+) [RHEA:13985]

Not placed at a step:
Other members. Genes: BKCO1_7000015 (A0A1J9RQU9)

Pathway: L-threonine biosynthesis (amino-acid biosynthesis) in Diplodia corticola.
